Erwinia amylovora FB34

Carbohydrate-active enzymes of this genome, by CAZy family (locus or protein name [GenBank protein]).
Taxonomy ID: 552
Lineage: cellular organisms; Bacteria; Pseudomonadati; Pseudomonadota; Gammaproteobacteria; Enterobacterales; Erwiniaceae; Erwinia
Glycoside Hydrolases (GH) in 36 proteins; GlycosylTransferases (GT) in 48 proteins; Polysaccharide Lyases (PL) in 2 proteins; Carbohydrate Esterases (CE) in 3 proteins; Auxiliary Activitys (AA) in 1 proteins; Carbohydrate-Binding Modules (CBM) in 9 proteins

GH1 (2): ACEY2N_14610 [XYO92995.1]; ACEY2N_14605 [XYO92994.1]
GH2 (1): ACEY2N_12605 [XYO92637.1]
GH3 (2): ACEY2N_11055 (BglX) [XYO92357.1]; ACEY2N_09900 (NagZ) [XYO92147.1]
GH8 (1): ACEY2N_16865 [XYO95145.1]
GH13 (3): ACEY2N_16255 [XYO93295.1]; ACEY2N_07000 (AmyA) [XYO94749.1]; ACEY2N_08240 [XYO94972.1]
GH15 (1): ACEY2N_11090 [XYO92363.1]
GH19 (2): ACEY2N_14255 (fragment) [XYO92929.1]; ACEY2N_14275 [XYO92933.1]
GH20 (1): ACEY2N_15230 [XYO93105.1]
GH23 (4): ACEY2N_14200 (MltC) [XYO92921.1]; ACEY2N_03180 (SltY) [XYO95040.1]; ACEY2N_04785 (MltF) [XYO94346.1]; ACEY2N_09635 (EmtA) [XYO92099.1]
GH23+CBM50+CBM50 (1): ACEY2N_12955 (MltD) [XYO92703.1]
GH28 (1): ACEY2N_06840 [XYO94723.1]
GH32 (2): ACEY2N_09320 [XYO92037.1]; ACEY2N_08455 (fragment) [XYO95012.1]
GH37 (2): ACEY2N_01815 [XYO93810.1]; ACEY2N_09615 (TreA) [XYO92095.1]
GH43 (1): ACEY2N_03700 [XYO94153.1]
GH68 (1): ACEY2N_17280 [XYO93486.1]
GH73 (2): ACEY2N_04565 (FlgJ) [XYO94307.1]; ACEY2N_10020 (FlgJ) [XYO92171.1]
GH77 (1): ACEY2N_16275 (MalQ) [XYO93298.1]
GH102 (1): ACEY2N_13555 (MltA) [XYO92803.1]
GH103 (1): ACEY2N_13160 (MltB) [XYO92729.1]
GH186 (2): ACEY2N_10160 [XYO92198.1]; ACEY2N_05985 [XYO94566.1]
GHnc (2): ACEY2N_14260 [XYO92930.1]; ACEY2N_13315 [XYO92760.1]
GT2 (11): ACEY2N_07125 [XYO95073.1]; ACEY2N_00445 [XYO93577.1]; ACEY2N_12440 [XYO92607.1]; ACEY2N_10155 (MdoH) [XYO92197.1]; ACEY2N_06525 [XYO94667.1]; ACEY2N_01555 [XYO93765.1]; ACEY2N_11810 (ArnC) [XYO92487.1]; ACEY2N_16885 (BcsA) [XYO93411.1]; ACEY2N_00405 [XYO93569.1]; ACEY2N_06595 [XYO94681.1]; ACEY2N_06510 [XYO94664.1]
GT4 (6): ACEY2N_06520 [XYO94666.1]; ACEY2N_06540 [XYO94670.1]; ACEY2N_00420 [XYO93572.1]; ACEY2N_00455 [XYO93579.1]; ACEY2N_00425 [XYO93573.1]; ACEY2N_06600 [XYO94682.1]
GT5 (1): ACEY2N_16320 (GlgA) [XYO93307.1]
GT8 (1): ACEY2N_06845 [XYO94724.1]
GT9 (5): ACEY2N_00415 [XYO93571.1]; ACEY2N_00460 (RfaC) [XYO93580.1]; ACEY2N_00440 [XYO93576.1]; ACEY2N_00465 (RfaF) [XYO93581.1]; ACEY2N_00430 (RfaQ) [XYO93574.1]
GT19 (1): ACEY2N_04130 (LpxB) [XYO94228.1]
GT20 (2): ACEY2N_07170 (OtsA) [XYO94777.1]; ACEY2N_06005 [XYO94570.1]
GT26 (1): ACEY2N_00915 (WecG) [XYO93665.1]
GT28 (1): ACEY2N_03495 (MurG) [XYO94114.1]
GT30 (1): ACEY2N_00410 (WaaA) [XYO93570.1]
GT35 (2): ACEY2N_16315 (GlgP) [XYO93306.1]; ACEY2N_16280 (MalP) [XYO93299.1]
GT41 (1): ACEY2N_04465 [XYO94287.1]
GT51 (3): ACEY2N_15500 (MtgA) [XYO93155.1]; ACEY2N_16205 (MrcA) [XYO93285.1]; ACEY2N_03955 (MrcB) [XYO94198.1]
GT56 (1): ACEY2N_00905 [XYO93663.1]
GT81 (1): ACEY2N_09875 [XYO92142.1]
GT83 (1): ACEY2N_11795 (ArnT) [XYO92484.1]
GT107+GT107 (1): ACEY2N_04620 [XYO94318.1]
GT111+GT8 (1): ACEY2N_06585 [XYO94679.1]
GT119 (2): ACEY2N_11675 (MrdB) [XYO92462.1]; ACEY2N_03490 (FtsW) [XYO94113.1]
GT120 (1): ACEY2N_00910 (WzyE) [XYO93664.1]
GT121 (1): ACEY2N_00450 [XYO93578.1]
GT122 (1): ACEY2N_06515 [XYO94665.1]
GTnc (1): ACEY2N_11040 [XYO92354.1]
PL1 (1): ACEY2N_13845 [XYO92854.1]
PL3 (1): ACEY2N_14310 [XYO92939.1]
CE4 (1): ACEY2N_12910 (PuuE) [XYO92696.1]
CE9 (1): ACEY2N_11535 (NagA) [XYO92440.1]
CE11 (1): ACEY2N_03525 (LpxC) [XYO94120.1]
AA10+CBM73 (1): ACEY2N_03550 (GbpA) [XYO94125.1]
CBM5 (1): ACEY2N_06290 [XYO94623.1]
CBM48+GH13 (2): ACEY2N_16330 (GlgX) [XYO93309.1]; ACEY2N_16335 (GlgB) [XYO93310.1]
CBM50 (3): ACEY2N_07345 (MepM) [XYO94810.1]; ACEY2N_13335 (NlpD) [XYO95124.1]; ACEY2N_12405 (LysM) [XYO92600.1]
CBM50+CBM50 (1): ACEY2N_02250 (AmiB) [XYO95035.1]